Organism: Hymenobacter perfusus. Proteins placed by automatic annotation (unreviewed entries).

Sub-pathway: AMP from ADP
Step 1 of 1: adenylate kinase (EC 2.7.4.3). Genes: adk (EI293_17800, A0A428K335)
  AMP + ATP = 2 ADP [RHEA:12973]

Pathway: AMP biosynthesis via salvage pathway (purine metabolism) in Hymenobacter perfusus.
